RNA biosynthesis > organelle machinery > RNA polymerase activities > plastid-encoded RNA polymerase (PEP) complex > essential co-factor components > component PAP4/FSD3
Arabidopsis thaliana, MapMan bin assignment (PLAZA 5.0)

Identifier: 15.6.1.2.2.4
Parent bin: RNA biosynthesis > organelle machinery > RNA polymerase activities > plastid-encoded RNA polymerase (PEP) complex > essential co-factor components

Genes assigned to this bin (1):
- FSD3 (Fe superoxide dismutase 3)
